Pentose and glucuronate interconversion in Mangrovivirga cuniculi

Class: Carbohydrate metabolism. Proteins placed by automatic annotation (unreviewed entries).

Member: glucuronate isomerase (EC 5.3.1.12). Genes: uxaC (DCC35_00190, A0A4D7K1F1)
  aldehydo-D-galacturonate = keto-D-tagaturonate [RHEA:27702]
  D-glucuronate = D-fructuronate [RHEA:13049]
